cis-zeatin biosynthesis

Organism: Dioscorea rotundata
Source: DrotundataCyc enzyme list, placed on PMN pathways by enzyme name (computationally predicted pathway/genome database)

Identifier: PWY-2781
Synonyms: cis-cytokinins biosynthesis; tRNA-dependent cytokinin biosynthesis
Pathway class: Cytokinin Biosynthesis
Linked pathways: cis-zeatin -> cytokinin-O-glucosides biosynthesis; prenyl diphosphate -> mevalonate pathway I
Evidence in the reference record: experimental
References: PMID 14726522, 11999372

Summary (from the reference record of this pathway):
General Information: cytokinins have profound physiological roles in plants, e.g. promotion of cell division, release of lateral buds from apical dominance, and delay of senescence. The biological activity of cytokinins have long been studied. However, the uncertainty persists as to how different classes of cytokinins play different roles in plant development. The main form of cytokinin in plant cytoplasmic prenylated-tRNAs is cis-zeatin. Although cis-zeatins can sometimes be found in plants in the tRNA-free form [PMID 12228609], and even be the predominant form of cytokinins in the species Cicer arietinum [PMID 9701607], the physiological relevance of cis-hydroxylated cytokinins remains unclear. Indeed, in plants, it has been shown that cis-cytokinins have only low activity. The most biologically-relevant cytokinins have a trans-hydroxylated N6 side-chain. With the uncovered existence of a zeatin cis-trans isomerase [PMID 12231873] came the postulate that cis-type cytokinins could contribute to the synthesis of trans-type cytokinins. This possibility is however thought to be improbable [PMID 14726522]. In Arabidopsis thaliana the trans-type cytokinins are synthesized in plastids from DMAPP precursors originating from the plastidic methylerythritol (MEP) pathway (see trans-zeatin biosynthesis), conversely the cis-type cytokinins are synthesized through prenylation of tRNA molecules in the cytosol using DMAPP precursors originating from the cytosolic mevalonate (MVA) pathway. Key Notes on the Enzymes: so far only one enzyme has been characterized for the tRNA-dependent cytokinin biosynthesis in Arabidopsis. The tRNA isopentenyltransferase activity of the enzyme encoded by IPT2 was demonstrated by heterologous expression of the gene in yeast [PMID 11999372]. To date no enzyme able to catalyze the stereo-specific hydroxylation of the isoprene side chain has been found and it is not known whether this hydroxylation step occurs after pentenylation of the tRNA adenine using DMAPP as a substrate or whether an hydroxylated analogue of DMAPP could give cis-zeatin-tRNA directly [PMID 11999372].

Reaction steps:
1. prenyl diphosphate + an adenosine37 in tRNA => N6-(3-methylbut-2-en-1-yl)-adenosine37 in tRNA + diphosphate (EC 2.5.1.75; RXN0-6274)
   enzyme: tRNA dimethylallyltransferase, encoded by DRNTG_18397, DRNTG_18398, DRNTG_18782
2. N6-(3-methylbut-2-en-1-yl)-adenosine37 in tRNA + dioxygen + a reduced two electron carrier => cis-hydroxy-prenyl-tRNA + H2O + an oxidized electron carrier (RXN-4544)
   no enzyme is linked to this step in the database
3. cis-hydroxy-prenyl-tRNA => cis-zeatin riboside monophosphate (RXN-4545)
   no enzyme is linked to this step in the database
4. cis-zeatin riboside monophosphate + H2O => cis-zeatin riboside + phosphate (RXN-4542)
   no enzyme is linked to this step in the database
5. cis-zeatin riboside + H2O => D-ribofuranose + cis-zeatin (RXN-4541)
   no enzyme is linked to this step in the database

Genes (3): DRNTG_18397, DRNTG_18398, DRNTG_18782
